L-proline biosynthesis in Corynebacterium occultum

Class: Amino-acid biosynthesis. Proteins placed by automatic annotation (unreviewed entries).

Sub-pathway: L-glutamate 5-semialdehyde from L-glutamate
Step 1 of 2: glutamate 5-kinase (EC 2.7.2.11). Genes: proB (COCCU_10590, A0A6B8W7X3)
  L-glutamate + ATP = L-glutamyl 5-phosphate + ADP [RHEA:14877]
Step 2 of 2: glutamate-5-semialdehyde dehydrogenase (EC 1.2.1.41). Genes: proA (COCCU_10570, A0A6B8VV72)
  L-glutamate 5-semialdehyde + phosphate + NADP(+) = L-glutamyl 5-phosphate + NADPH + H(+) [RHEA:19541]

Sub-pathway: L-proline from L-glutamate 5-semialdehyde
Step 1 of 1: pyrroline-5-carboxylate reductase (EC 1.5.1.2). Genes: proC (COCCU_01925, A0A6B8VYD1)
  L-proline + NADP(+) = (S)-1-pyrroline-5-carboxylate + NADPH + 2 H(+) [RHEA:14109]
  L-proline + NAD(+) = (S)-1-pyrroline-5-carboxylate + NADH + 2 H(+) [RHEA:14105]
